Pathway: Taurine and hypotaurine metabolism - Pterocles gutturalis (yellow-throated sandgrouse)
KEGG pathway pguu00430
Organism: Pterocles gutturalis (yellow-throated sandgrouse) (Eukaryotes > Animals > Birds > other Neoaves)
Projected from a reference pathway through KEGG orthologs, so not all of it need apply to this organism.
Class: Metabolism > Metabolism of other amino acids

Reactions
- L-Cysteine => 3-Sulfino-L-alanine. L-Cysteine + Oxygen <=> 3-Sulfino-L-alanine (R00893, EC 1.13.11.20). Catalysed by cysteine dioxygenase: CDO1 (104460146).
- L-Cysteate => Taurine. L-Cysteate <=> Taurine + CO2 (R01682, EC 4.1.1.15, 4.1.1.29). Catalysed by glutamate decarboxylase: 104468992; sulfinoalanine decarboxylase / aspartate 1-decarboxylase: 104466053.
- Taurine => 5-L-Glutamyl-taurine. (5-L-Glutamyl)-peptide + Taurine <=> Peptide + 5-L-Glutamyl-taurine (R01687, EC 2.3.2.2). Catalysed by gamma-glutamyltranspeptidase / glutathione hydrolase: GGT7 (104466216); gamma-glutamyltranspeptidase / glutathione hydrolase / leukotriene-C4 hydrolase: GGT5 (104465414), GGT1 (104472108).
- 3-Sulfino-L-alanine => Hypotaurine. 3-Sulfino-L-alanine <=> Hypotaurine + CO2 (R02466, EC 4.1.1.15, 4.1.1.29). Catalysed by glutamate decarboxylase: 104468992; sulfinoalanine decarboxylase / aspartate 1-decarboxylase: 104466053.
- Hypotaurine => Taurine. Hypotaurine + NADPH + H+ + Oxygen <=> Taurine + NADP+ + H2O (R12959, EC 1.8.1.-). Catalysed by dimethylaniline monooxygenase (N-oxide forming) / hypotaurine monooxygenase: 104467279, 104467280, 104467281, 104471947.
